Histidine metabolism in Clostridia bacterium UC5.1-2E3 (metagenomic species pangenome msp_0647)
Subsystem of Gut microbiome atlas model msp_0647, a genome-scale metabolic model of Clostridia bacterium UC5.1-2E3 (metagenomic species pangenome msp_0647). It holds 6 reactions.
The model file names no subsystems; reactions are grouped by the subsystem or pathway that their identifiers have in BiGG, VMH, KEGG or MetaCyc, so a group may be only a fragment of its pathway.

- ATP + PRPP -> PPi + Phosphoribosyl-ATP in the cytosol. 1-(5-Phospho-D-ribosyl)-ATP:pyrophosphate phosphoribosyl-transferase (EC 2.4.2.17), no gene assigned.
- H2O + Phosphoribosyl-ATP -> PPi + Phosphoribosyl-AMP in the cytosol. Phosphoribosyl-ATP pyrophosphohydrolase (EC 3.6.1.31), no gene assigned.
- H2O + Phosphoribosyl-AMP <-> phosphoribosylformiminoaicar-phosphate in the cytosol. 1-(5-phospho-D-ribosyl)-AMP 1,6-hydrolase (EC 3.5.4.19), no gene assigned.
- phosphoribosylformiminoaicar-phosphate <-> phosphoribulosylformimino-AICAR-phosphate in the cytosol. N-(5'-Phospho-D-ribosylformimino)-5-amino-1- (EC 5.3.1.16), no gene assigned.
- L-Glutamine + phosphoribulosylformimino-AICAR-phosphate -> L-Glutamate + H+ + D-erythro-imidazol-glycerol-phosphate + AICAR in the cytosol. Imidazole-glycerol-3-phosphate synthase (EC 2.4.2.-, 4.1.3.-, 4.3.2.10), no gene assigned.
- H2O + L-histidinol-phosphate -> Phosphate + H+ + L-Histidinol in the cytosol. L-Histidinol-phosphate phosphohydrolase (EC 3.1.3.15), no gene assigned.